Methionine Metabolism in Acholeplasma multilocale ATCC 49900
Subsystem of EMBL GEMs Acholeplasma multilocale ATCC 49900, a genome-scale metabolic model of Acholeplasma multilocale ATCC 49900. It holds 5 reactions and 3 genes.
The model file names no subsystems; reactions are grouped by the subsystem or pathway that their identifiers have in BiGG, VMH, KEGG or MetaCyc, so a group may be only a fragment of its pathway.

reaction | equation | compartment | EC | gene rule | PMID
Cystathionine b-lyase | L-Cystathionine + H2O => L-Homocysteine + Ammonium + Pyruvate | cytosol | 4.4.1.8 | - | -
Adenosylhomocysteinase | S-Adenosyl-L-homocysteine + H2O <=> Adenosine + L-Homocysteine | cytosol | 3.3.1.1 | - | -
Methionine adenosyltransferase | ATP + H2O + L-Methionine => S-Adenosyl-L-methionine + Phosphate + Diphosphate | cytosol | 2.5.1.6 | WP_026389130.1 | -
Cytosine 5 methyltransferase | S-Adenosyl-L-methionine + Cytosine <=> S-Adenosyl-L-homocysteine + H+ + 5-Methylcytosine | cytosol | 2.1.1.37 | WP_026389845.1 | -
S-adenosylhomocysteine nucleosidase | S-Adenosyl-L-homocysteine + H2O => Adenine + S-Ribosyl-L-homocysteine | cytosol | 3.2.2.9 | WP_026389491.1 | -